MapMan bin: RNA biosynthesis > RNA polymerase III-dependent transcription > TFIIIc transcription factor complex > promotor-binding component TFC3
Species: Oropetium thomaeum
Database: MapMan bin assignment (PLAZA 5.0)
Identifier: 15.4.4.3
Parent bin: RNA biosynthesis > RNA polymerase III-dependent transcription > TFIIIc transcription factor complex

Genes assigned to this bin (1):
- Ot_Chr2_g10584
